# Araip.AU0RS targets

Organism: Arachis ipaensis
Source: PlantRegMap
Method: promoter scan with the factor's binding motif, no further support

Genes with the motif in their promoter (350):
Araip.01M9M, Araip.03M11, Araip.05LRL, Araip.0A4TN, Araip.0NL51, Araip.0P1TA, Araip.0Q7KJ, Araip.0Y6VE, Araip.0Z7W7, Araip.0ZS4H, Araip.108G8, Araip.10Z3T, Araip.12PK8, Araip.13CKZ, Araip.15BZ6, Araip.15MQN, Araip.17XEC, Araip.1H42L, Araip.1Q3SQ, Araip.1Z3TC, Araip.25JZH, Araip.27I4T, Araip.28CQG, Araip.291XB, Araip.2A35W,
Araip.2G9X0, Araip.2LT0K, Araip.2N8DS, Araip.2WN3K, Araip.2Z17F, Araip.32X2R, Araip.34IDA, Araip.37423, Araip.37594, Araip.37FC1, Araip.37KVD, Araip.3815Q, Araip.387TH, Araip.39FMG, Araip.3JL2M, Araip.3WN1Q, Araip.40KRS, Araip.42LXT, Araip.44W72, Araip.45C7C, Araip.47M8G, Araip.493E4, Araip.4HB1I, Araip.4V73C, Araip.551RZ,
Araip.5J4IY, Araip.5MF8X, Araip.5RZ4G, Araip.5U51T, Araip.5X2RH, Araip.5XX3F, Araip.62MBG, Araip.63TEF, Araip.653FM, Araip.654K0, Araip.65JLD, Araip.664WZ, Araip.68CA0, Araip.6D4E5, Araip.6FS7A, Araip.6IR4X, Araip.6L6XK, Araip.6Q4TC, Araip.6R0FW, Araip.6VN5N, Araip.6Z1DS, Araip.707MV, Araip.75DC1, Araip.77Y8N, Araip.7942Z,
Araip.7B7MV, Araip.7F0XW, Araip.7K04X, Araip.7M56I, Araip.7Z81W, Araip.81G8D, Araip.83IVK, Araip.85DXU, Araip.86EAD, Araip.87KUD, Araip.8BP1U, Araip.8V6NC, Araip.8Z691, Araip.930EK, Araip.958Z4, Araip.966V4, Araip.97NC5, Araip.99GD2, Araip.99Z5P, Araip.9H60T, Araip.9L181, Araip.A1FR6, Araip.A1XTX, Araip.A38VE, Araip.A50YQ,
Araip.A63ZQ, Araip.A6C28, Araip.ACZ6E, Araip.AGE1N, Araip.AL3ZD, Araip.B2RDC, Araip.B3EM1, Araip.BBT8B, Araip.BCC89, Araip.BJ5G9, Araip.BLZ9D, Araip.BS49R, Araip.BX1TM, Araip.C07RB, Araip.C4A9H, Araip.C4HPW, Araip.C56IQ, Araip.CAU9S, Araip.CE360, Araip.D1WAK, Araip.D3CIW, Araip.D4HJ2, Araip.D5AHQ, Araip.D7WDH, Araip.DBW8P,
Araip.DDW6J, Araip.DE158, Araip.DF4Y7, Araip.DF82N, Araip.DLK56, Araip.E1X78, Araip.E1Z73, Araip.E4IHP, Araip.E8QCC, Araip.E9T3V, Araip.EA4AG, Araip.ED0ID, Araip.F6CCL, Araip.F7999, Araip.F83ZB, Araip.F8CKA, Araip.FA04N, Araip.FA466, Araip.FA4TA, Araip.FQ6PP, Araip.FUN0B, Araip.FV3I5, Araip.G07KU, Araip.G2L0Y, Araip.G2N6N,
Araip.G6I2F, Araip.G7SB0, Araip.GF9C6, Araip.GH2X2, Araip.GJ211, Araip.GJ91G, Araip.GJI86, Araip.GJZ4R, Araip.GYE3T, Araip.H0FRD, Araip.H1YK3, Araip.H3FM1, Araip.H485M, Araip.H663M, Araip.H9U8W, Araip.HA38X, Araip.HF56B, Araip.HF9E2, Araip.HI0UV, Araip.HK371, Araip.HU6NJ, Araip.HUY3C, Araip.HV372, Araip.HVP05, Araip.HYB44,
Araip.HYL6I, Araip.I337R, Araip.I65A3, Araip.I97MI, Araip.IA10F, Araip.IAK9D, Araip.IAV45, Araip.IAV9N, Araip.ID2FX, Araip.IE1UZ, Araip.IFR9U, Araip.IY8RW, Araip.J0C7A, Araip.J5XK0, Araip.J80Z6, Araip.JG29K, Araip.JG351, Araip.JI02B, Araip.JP12S, Araip.JU9YN, Araip.JY29C, Araip.K02WH, Araip.K19Y9, Araip.K622H, Araip.K6CZL,
Araip.K7BW0, Araip.K9ZX8, Araip.KBI5D, Araip.KE8TM, Araip.KIA1S, Araip.KL306, Araip.KZ3GG, Araip.L1RL7, Araip.L1ZWE, Araip.L5Q1X, Araip.L5QI4, Araip.L6JRZ, Araip.L6VN3, Araip.LB1HQ, Araip.LC581, Araip.LDA8W, Araip.LH2J6, Araip.LI7GM, Araip.LQ3KM, Araip.LQJ0X, Araip.LVP0T, Araip.M1W05, Araip.M374Q, Araip.M3F1A, Araip.M3RAJ,
Araip.M5VFQ, Araip.M802M, Araip.MC1F8, Araip.ME24C, Araip.MEP0B, Araip.MJV3H, Araip.MLW3V, Araip.MM5QM, Araip.MU877, Araip.MVZ8P, Araip.MZY1H, Araip.N0CLB, Araip.N1ZZS, Araip.N4NAT, Araip.N64B6, Araip.N9GVK, Araip.NHV7F, Araip.NK0JG, Araip.NL2P7, Araip.NL7RX, Araip.NZB6E, Araip.P0MKL, Araip.P0Q1G, Araip.P35BF, Araip.P5D6Y,
Araip.P5RKY, Araip.P9B1A, Araip.PB1KS, Araip.PJ16E, Araip.PN75Z, Araip.PS9IQ, Araip.PV2UE, Araip.Q0CU4, Araip.Q2ZTX, Araip.QB1KM, Araip.QLQ9F, Araip.QQJ4V, Araip.QSR4J, Araip.R1RWQ, Araip.R3PTQ, Araip.R6EI4, Araip.RIZ14, Araip.RN6JS, Araip.S6RNY, Araip.S93TB, Araip.SD75X, Araip.SG39L, Araip.SMK49, Araip.SU9TE, Araip.SUM3W,
Araip.SW4RZ, Araip.SX62H, Araip.T06PW, Araip.T8Q01, Araip.T9I4E, Araip.TE4CX, Araip.TG277, Araip.TQ4HB, Araip.TSV3B, Araip.TTD03, Araip.TW3ES, Araip.TZV58, Araip.U0EJA, Araip.U291S, Araip.U2CMR, Araip.U4ARZ, Araip.U6PF9, Araip.U8DBU, Araip.U9EW5, Araip.U9IX6, Araip.UBP04, Araip.UGX7I, Araip.UK0DE, Araip.UX3EY, Araip.UXM20,
Araip.UZ575, Araip.V0I8V, Araip.V3012, Araip.V4G20, Araip.V7P4G, Araip.VIX6R, Araip.VJ265, Araip.VX3J5, Araip.W1QI3, Araip.W69JT, Araip.W7K9N, Araip.WG7BV, Araip.WT480, Araip.WT991, Araip.WXT88, Araip.WXY51, Araip.X0DW6, Araip.X0NGJ, Araip.X1KN4, Araip.X2E6L, Araip.X2EME, Araip.X4LX7, Araip.X4QTV, Araip.X6M7Y, Araip.XC3K1,
Araip.XE9VH, Araip.XF159, Araip.XH6YG, Araip.XJ0X7, Araip.XS01N, Araip.XV19H, Araip.XZL6V, Araip.XZL7Y, Araip.Y22EX, Araip.Y2D1E, Araip.Y2RY2, Araip.YC0K3, Araip.YH8M4, Araip.YIZ5A, Araip.YSW2E, Araip.YZ1ZI, Araip.Z0Z1W, Araip.Z54HF, Araip.Z69I3, Araip.ZBI1X, Araip.ZH21L, Araip.ZHH6M, Araip.ZKH0K, Araip.ZM2RF, Araip.ZZ77A
